Pyrimidine metabolism - Hymenobacter busanensis
KEGG pathway hbn00240
Organism: Hymenobacter busanensis (Prokaryotes > Bacteria > Bacteroidota > Hymenobacter)
Projected from a reference pathway through KEGG orthologs, so not all of it need apply to this organism.
Only part of this genome's gene assignments is listed here.
Class: Metabolism > Nucleotide metabolism

Pyrimidine degradation, uracil => beta-alanine, thymine => 3-aminoisobutanoate (module M00046, complete in this genome):
1. Uracil <=> 5,6-Dihydrouracil. 5,6-Dihydrouracil + NAD+ <=> Uracil + NADH + H+ (R00977, EC 1.3.1.1). Catalysed by dihydropyrimidine dehydrogenase (NAD+) subunit PreA: preA (GUY19_06725).
2. 5,6-Dihydrouracil <=> 3-Ureidopropionate. 5,6-Dihydrouracil + H2O <=> 3-Ureidopropionate (R02269, EC 3.5.2.2). Catalysed by dihydropyrimidinase: hydA (GUY19_06740).
3. 3-Ureidopropionate => beta-Alanine. Reaction R00905.
4. New starting compound: Thymine <=> (R)-5,6-Dihydrothymine. (R)-5,6-Dihydrothymine + NAD+ <=> Thymine + NADH + H+ (R11026, EC 1.3.1.1). Catalysed by dihydropyrimidine dehydrogenase (NAD+) subunit PreA: preA.
5. (R)-5,6-Dihydrothymine <=> (R)-3-Ureidoisobutyrate. (R)-5,6-Dihydrothymine + H2O <=> (R)-3-Ureidoisobutyrate (R03055, EC 3.5.2.2). Catalysed by dihydropyrimidinase: hydA.
6. (R)-3-Ureidoisobutyrate => (R)-3-Amino-2-methylpropanoate. Reaction R04666.

Further reactions:
L-Glutamine => Carbamoyl phosphate. 2 ATP + L-Glutamine + HCO3- + H2O <=> 2 ADP + Orthophosphate + L-Glutamate + Carbamoyl phosphate (R00575, EC 6.3.5.5). Catalysed by carbamoyl-phosphate synthase large subunit: carB (GUY19_18215); carbamoyl-phosphate synthase small subunit: carA (GUY19_18205).
Orotidine 5'-phosphate => UMP. Orotidine 5'-phosphate <=> UMP + CO2 (R00965, EC 4.1.1.23). Catalysed by orotidine-5'-phosphate decarboxylase: pyrF (GUY19_12295).
dUMP => dTMP. dUMP + 5,10-Methylenetetrahydrofolate <=> Dihydrofolate + dTMP (R02101, EC 2.1.1.45). Catalysed by thymidylate synthase: GUY19_02890.
Uracil => UMP. UMP + Diphosphate <=> Uracil + 5-Phospho-alpha-D-ribose 1-diphosphate (R00966, EC 2.4.2.9). Catalysed by uracil phosphoribosyltransferase: GUY19_10875.
UMP => Uridine. UMP + H2O <=> Uridine + Orthophosphate (R00963, EC 3.1.3.5). Catalysed by 5'/3'-nucleotidase: surE (GUY19_04115).
Uridine <=> Uracil. Uridine + Orthophosphate <=> Uracil + alpha-D-Ribose 1-phosphate (R01876, EC 2.4.2.3). Catalysed by uridine phosphorylase: GUY19_04405.
dUMP => Deoxyuridine. dUMP + H2O <=> Deoxyuridine + Orthophosphate (R02102, EC 3.1.3.5). Catalysed by 5'/3'-nucleotidase: surE.
Deoxyuridine <=> Uracil. Deoxyuridine + Orthophosphate <=> Uracil + 2-Deoxy-D-ribose 1-phosphate (R02484, EC 2.4.2.3). Catalysed by uridine phosphorylase: GUY19_04405.
dTMP => Thymidine. dTMP + H2O <=> Thymidine + Orthophosphate (R01569, EC 3.1.3.5). Catalysed by 5'/3'-nucleotidase: surE.
dTTP => dTMP. dTTP + H2O <=> dTMP + Diphosphate (R11323, EC 3.6.1.-). Catalysed by nucleoside triphosphate pyrophosphatase: maf (GUY19_03135).
UTP => UMP. UTP + H2O <=> UMP + Diphosphate (R00662, EC 3.6.1.-). Catalysed by nucleoside triphosphate pyrophosphatase: maf.
CTP => CMP. CTP + H2O <=> CMP + Diphosphate (R00515, EC 3.6.1.-). Catalysed by nucleoside triphosphate pyrophosphatase: maf.
Cytosine => Uracil. Cytosine + H2O <=> Uracil + Ammonia (R00974, EC 3.5.4.1). Catalysed by cytosine/creatinine deaminase: GUY19_02225.
CMP => Cytidine. CMP + H2O <=> Cytidine + Orthophosphate (R00511, EC 3.1.3.5). Catalysed by 5'/3'-nucleotidase: surE.
CMP <=> CDP. ATP + CMP <=> ADP + CDP (R00512, EC 2.7.4.25). Catalysed by CMP/dCMP kinase: GUY19_09675.
dCMP => Deoxycytidine. dCMP + H2O <=> Deoxycytidine + Orthophosphate (R01664, EC 3.1.3.5). Catalysed by 5'/3'-nucleotidase: surE.
Deoxycytidine => dCMP. ATP + Deoxycytidine <=> ADP + dCMP (R01666, EC 2.7.1.74). Catalysed by deoxyadenosine/deoxycytidine kinase: GUY19_08125.
dCMP <=> dCDP. ATP + dCMP <=> ADP + dCDP (R01665, EC 2.7.4.25). Catalysed by CMP/dCMP kinase: GUY19_09675.
dCTP => dUTP. dCTP + H2O <=> dUTP + Ammonia (R02325, EC 3.5.4.13). Catalysed by dCTP deaminase: GUY19_05665.
5-Methylcytosine => Thymine. 5-Methylcytosine + H2O <=> Thymine + Ammonia (R01411, EC 3.5.4.1). Catalysed by cytosine/creatinine deaminase: GUY19_02225.
3'-UMP => Uridine. 3'-UMP + H2O <=> Uridine + Orthophosphate (R01877, EC 3.1.3.6). Catalysed by 5'/3'-nucleotidase: surE.
3'-CMP => Cytidine. 3'-CMP + H2O <=> Cytidine + Orthophosphate (R02370, EC 3.1.3.6). Catalysed by 5'/3'-nucleotidase: surE.

Modules complete in this genome:
Pyrimidine degradation, uracil => beta-alanine, thymine => 3-aminoisobutanoate (M00046)
